Monobactam biosynthesis - Sulfitobacter donghicola
KEGG pathway sdo00261
Organism: Sulfitobacter donghicola (Prokaryotes > Bacteria > Alphaproteobacteria > Sulfitobacter)
Derived from the reference map by orthology, which does not show that the pathway is active here.
Class: Metabolism > Biosynthesis of other secondary metabolites

Monobactams are beta-lactam antibiotics containing a monocyclic beta-lactam nucleus, which is structurally different from penicillin and cephalosporin core structures with another fused ring. This diagram shows biosynthesis of nocardicin A, a naturally occurring monobactam, via the pentapeptide formed by condensation of L-4-hydroxyphenylglycine (L-pHPG), L-arginine and L-serine. Other naturally occurring monobactams are also shown but the biosynthetic pathway is not yet fully characterized. Sulfazecin and other 3-aminomonobactamic acid derivatives are derived from serine or threonine, and tabtoxinine-beta-lactam is a phytotoxin. Aztreonam, a synthetic monobactam originally isolated as SQ 26,180 from Chromobacterium violaceum, is the first clinically used monobactam.

## Reactions
  L-Aspartate => 4-Phospho-L-aspartate. ATP + L-Aspartate <=> ADP + 4-Phospho-L-aspartate (R00480, EC 2.7.2.4). Catalysed by aspartate kinase: SD1155_08790.
  Sulfate => Adenylyl sulfate. ATP + Sulfate <=> Diphosphate + Adenylyl sulfate (R00529, EC 2.7.7.4). Catalysed by sulfate adenylyltransferase: sat (SD1155_02930).
  Pyruvate + L-Aspartate 4-semialdehyde => (2S,4S)-4-Hydroxy-2,3,4,5-tetrahydrodipicolinate. L-Aspartate 4-semialdehyde + Pyruvate <=> (2S,4S)-4-Hydroxy-2,3,4,5-tetrahydrodipicolinate + H2O (R10147, EC 4.3.3.7). Catalysed by 4-hydroxy-tetrahydrodipicolinate synthase: SD1155_09125.
  (2S,4S)-4-Hydroxy-2,3,4,5-tetrahydrodipicolinate => 2,3,4,5-Tetrahydrodipicolinate. 2,3,4,5-Tetrahydrodipicolinate + NAD+ + H2O <=> (2S,4S)-4-Hydroxy-2,3,4,5-tetrahydrodipicolinate + NADH + H+ (R04198, EC 1.17.1.8). Catalysed by 4-hydroxy-tetrahydrodipicolinate reductase: SD1155_09130.
  (2S,4S)-4-Hydroxy-2,3,4,5-tetrahydrodipicolinate => 2,3,4,5-Tetrahydrodipicolinate. 2,3,4,5-Tetrahydrodipicolinate + NADP+ + H2O <=> (2S,4S)-4-Hydroxy-2,3,4,5-tetrahydrodipicolinate + NADPH + H+ (R04199, EC 1.17.1.8). Catalysed by 4-hydroxy-tetrahydrodipicolinate reductase: SD1155_09130.

## Other genes on the map
  SD1155_09120: aspartate-semialdehyde dehydrogenase [K00133; EC 1.2.1.11]
